A KEGG organism pathway
Organism: Dietzia lutea (Prokaryotes > Bacteria > Actinomycetota > Dietzia)
The steps and any description are KEGG's general ones. This genome's genes are matched to them by orthology.

Reactions
- L-Alanine <=> D-Alanine (R00401, EC 5.1.1.1). Catalysed by alanine racemase: A6035_04370.
- D-Alanine => D-Alanyl-D-alanine. ATP + 2 D-Alanine <=> ADP + Orthophosphate + D-Alanyl-D-alanine (R01150, EC 6.3.2.4). Catalysed by D-alanine-D-alanine ligase: A6035_09050.
- D-Glutamine => D-Glutamate. D-Glutamine + H2O <=> D-Glutamate + Ammonia (R01579, EC 3.5.1.2). Catalysed by glutaminase: A6035_03110, A6035_16060; phosphoribosylformylglycinamidine synthase subunit PurQ / glutaminase: A6035_03865.
- D-Glutamate => UDP-N-acetylmuramoyl-L-alanyl-D-glutamate. ATP + UDP-N-acetylmuramoyl-L-alanine + D-Glutamate <=> ADP + Orthophosphate + UDP-N-acetylmuramoyl-L-alanyl-D-glutamate (R02783, EC 6.3.2.9). Catalysed by UDP-N-acetylmuramoylalanine--D-glutamate ligase: murD (A6035_06450).
- L-Glutamate <=> D-Glutamate (R00260, EC 5.1.1.3). Catalysed by glutamate racemase: A6035_05290.
- D-Phenylalanine => Phenylpyruvate. D-Phenylalanine + H2O + Quinone <=> Phenylpyruvate + Ammonia + Hydroquinone (R01374, EC 1.4.5.1). Catalysed by D-amino-acid dehydrogenase: A6035_01310.
- LL-2,6-Diaminoheptanedioate <=> meso-2,6-Diaminoheptanedioate (R02735, EC 5.1.1.7). Catalysed by diaminopimelate epimerase: A6035_08570.
- meso-2,6-Diaminoheptanedioate => L-Lysine. meso-2,6-Diaminoheptanedioate <=> L-Lysine + CO2 (R00451, EC 4.1.1.20). Catalysed by diaminopimelate decarboxylase: A6035_09450.

Name of this pathway: D-Amino acid metabolism - Dietzia lutea
KEGG pathway dlu00470
Class: Metabolism > Metabolism of other amino acids
